Organism: Trema orientale. Proteins placed by automatic annotation (unreviewed entries).

Member: phosphoenolpyruvate carboxykinase (ATP) (EC 4.1.1.49). Genes: TorRG33x02_317420 (A0A2P5BL28), TorRG33x02_184900 (A0A2P5EJN2), TorRG33x02_071710 (A0A2P5FH57)
  oxaloacetate + ATP = phosphoenolpyruvate + ADP + CO2 [RHEA:18617]

Pathway: gluconeogenesis (carbohydrate biosynthesis) in Trema orientale.
